UDP-N-acetyl-alpha-D-glucosamine biosynthesis in Oxalobacter formigenes OXCC13

Class: Nucleotide-sugar biosynthesis. Proteins placed by automatic annotation (unreviewed entries).

Sub-pathway: UDP-N-acetyl-alpha-D-glucosamine from N-acetyl-alpha-D-glucosamine 1-phosphate
Step 1 of 1: UDP-N-acetylglucosamine diphosphorylase (EC 2.7.7.23); glucosamine-1-phosphate N-acetyltransferase (EC 2.3.1.157). Genes: glmU (OFBG_01714, C3XBW0)
  N-acetyl-alpha-D-glucosamine 1-phosphate + UTP + H(+) = UDP-N-acetyl-alpha-D-glucosamine + diphosphate [RHEA:13509]
  alpha-D-glucosamine 1-phosphate + acetyl-CoA = N-acetyl-alpha-D-glucosamine 1-phosphate + CoA + H(+) [RHEA:13725]
